Organism: Halosimplex pelagicum. Proteins placed by automatic annotation (unreviewed entries).

Sub-pathway: UDP-alpha-D-glucuronate from UDP-alpha-D-glucose
Step 1 of 1: UDP-glucose 6-dehydrogenase (EC 1.1.1.22). Genes: HZS54_07705 (A0A7D5TBR5)
  UDP-alpha-D-glucose + 2 NAD(+) + H2O = UDP-alpha-D-glucuronate + 2 NADH + 3 H(+) [RHEA:23596]

Pathway: UDP-alpha-D-glucuronate biosynthesis (nucleotide-sugar biosynthesis) in Halosimplex pelagicum.
